# Protein modification > targeting peptide maturation > endomembrane system > gamma secretase complex > component APH1

Organism: Triticum turgidum
Source: MapMan bin assignment (PLAZA 5.0)

Genes assigned to this bin (2):
- TRITD3Bv1G272180
- TRITD3Av1G275480

Identifier: 18.11.1.5.4
Parent bin: Protein modification > targeting peptide maturation > endomembrane system > gamma secretase complex
